Amino acid metabolism > biosynthesis > glutamate family > glutamate-derived amino acids > ornithine
Carica papaya, MapMan bin assignment (PLAZA 5.0)

Identifier: 4.1.1.1.1
Parent bin: Amino acid metabolism > biosynthesis > glutamate family > glutamate-derived amino acids
Child terms with annotated genes: Amino acid metabolism > biosynthesis > glutamate family > glutamate-derived amino acids > ornithine > N-acetylglutamate synthase (1); Amino acid metabolism > biosynthesis > glutamate family > glutamate-derived amino acids > ornithine > N-acetylglutamate kinase (1); Amino acid metabolism > biosynthesis > glutamate family > glutamate-derived amino acids > ornithine > N-acetylglutamate-5-phosphate reductase (3); Amino acid metabolism > biosynthesis > glutamate family > glutamate-derived amino acids > ornithine > N2-acetylornithine aminotransferase (1); Amino acid metabolism > biosynthesis > glutamate family > glutamate-derived amino acids > ornithine > N2-acetylornithine:glutamate acetyltransferase (1); Amino acid metabolism > biosynthesis > glutamate family > glutamate-derived amino acids > ornithine > N2-acetylornithine deacetylase (1)

Amino acid metabolism > biosynthesis > glutamate family > glutamate-derived amino acids > ornithine > N-acetylglutamate synthase (1):
- Cpa.g.sc6.8

Amino acid metabolism > biosynthesis > glutamate family > glutamate-derived amino acids > ornithine > N-acetylglutamate kinase (1):
- Cpa.g.sc6.178

Amino acid metabolism > biosynthesis > glutamate family > glutamate-derived amino acids > ornithine > N-acetylglutamate-5-phosphate reductase (3):
- Cpa.g.sc62.58
- Cpa.g.sc26.106
- Cpa.g.sc62.56

Amino acid metabolism > biosynthesis > glutamate family > glutamate-derived amino acids > ornithine > N2-acetylornithine aminotransferase (1):
Cpa.g.sc331.1

Amino acid metabolism > biosynthesis > glutamate family > glutamate-derived amino acids > ornithine > N2-acetylornithine:glutamate acetyltransferase (1):
Cpa.g.sc11.168

Amino acid metabolism > biosynthesis > glutamate family > glutamate-derived amino acids > ornithine > N2-acetylornithine deacetylase (1):
- Cpa.g.sc239.6
